Amino acids and related molecules in Porphyrobacter donghaensis CCH1 A1
Subsystem of EMBL GEMs Porphyrobacter donghaensis CCH1 A1, a genome-scale metabolic model of Porphyrobacter donghaensis CCH1 A1. It holds 6 reactions and 4 genes.
The model file names no subsystems; reactions are grouped by the subsystem or pathway that their identifiers have in BiGG, VMH, KEGG or MetaCyc, so a group may be only a fragment of its pathway.

- N2-Acetyl-L-ornithine + H2O => Acetate + L Ornithine in the cytosol. Acetylornithine deacetylase (EC 3.5.1.14, 3.5.1.16), no gene assigned.
- Carbamoyl phosphate + L Ornithine <=> L-Citrulline + H+ + Phosphate in the cytosol. Ornithine carbamoyltransferase (EC 2.1.3.3), encoded by WP_073973782.1.
- (R)-2,3-Dihydroxy-3-methylpentanoate => H2O + R 2 Oxo 3 methylpentanoate in the cytosol. Dihydroxy acid dehydratase  2 3 dihydroxy 3 methylpentanoate, no gene assigned.
- H2O + L-Isoleucine + NAD+ <=> H+ + NADH + Ammonium + R 2 Oxo 3 methylpentanoate in the cytosol. Isoleucine dehydrogenase (EC 1.4.1.20, 1.4.1.9), encoded by WP_073975793.1.
- L-Glutamate + 3-(Imidazol-4-yl)-2-oxopropyl phosphate => 2-Oxoglutarate + H+ + L-Histidinol phosphate in the cytosol. Histidinol phosphate transaminase (EC 2.6.1.9), encoded by WP_073974868.1.
- H+ + H2O + 1-(5-Phosphoribosyl)-AMP => 1-(5-Phosphoribosyl)-5-[(5-phosphoribosylamino)methylideneamino]imidazole-4-carboxamide in the cytosol. Phosphoribosyl AMP cyclohydrolase (EC 3.5.4.19), encoded by WP_073974802.1.

Genes: WP_073974868.1, WP_073975793.1, WP_073973782.1, WP_073974802.1